L-lysine biosynthesis via DAP pathway in Syntrophotalea acetylenica

Class: Amino-acid biosynthesis. Proteins placed by automatic annotation (unreviewed entries).

Sub-pathway: (S)-tetrahydrodipicolinate from L-aspartate
Step 1 of 4: aspartate kinase (EC 2.7.2.4). Genes: A7E75_01785 (A0A1L3GD78)
  L-aspartate + ATP = 4-phospho-L-aspartate + ADP [RHEA:23776]
Step 2 of 4: aspartate-semialdehyde dehydrogenase (EC 1.2.1.11). Genes: asd (A7E75_14230, A0A1L3GJD8)
  L-aspartate 4-semialdehyde + phosphate + NADP(+) = 4-phospho-L-aspartate + NADPH + H(+) [RHEA:24284]
Step 3 of 4: 4-hydroxy-tetrahydrodipicolinate synthase (EC 4.3.3.7). Genes: dapA (A7E75_09235, A0A1L3GK31)
  L-aspartate 4-semialdehyde + pyruvate = (2S,4S)-4-hydroxy-2,3,4,5-tetrahydrodipicolinate + H2O + H(+) [RHEA:34171]
Step 4 of 4: 4-hydroxy-tetrahydrodipicolinate reductase (EC 1.17.1.8). Genes: dapB (A7E75_09230, A0A1L3GGW7)
  (S)-2,3,4,5-tetrahydrodipicolinate + NADP(+) + H2O = (2S,4S)-4-hydroxy-2,3,4,5-tetrahydrodipicolinate + NADPH + H(+) [RHEA:35331]
  (S)-2,3,4,5-tetrahydrodipicolinate + NAD(+) + H2O = (2S,4S)-4-hydroxy-2,3,4,5-tetrahydrodipicolinate + NADH + H(+) [RHEA:35323]

Sub-pathway: LL-2,6-diaminopimelate from (S)-tetrahydrodipicolinate (aminotransferase route)
Step 1 of 1: LL-diaminopimelate aminotransferase (EC 2.6.1.83). Genes: A7E75_09225 (A0A1L3GGW3)
  (2S,6S)-2,6-diaminopimelate + 2-oxoglutarate = (S)-2,3,4,5-tetrahydrodipicolinate + L-glutamate + H2O + H(+) [RHEA:23988]

Sub-pathway: DL-2,6-diaminopimelate from LL-2,6-diaminopimelate
Step 1 of 1: diaminopimelate epimerase (EC 5.1.1.7). Genes: dapF (A7E75_06195, A0A1L3GFB1)
  (2S,6S)-2,6-diaminopimelate = meso-2,6-diaminopimelate [RHEA:15393]

Sub-pathway: L-lysine from DL-2,6-diaminopimelate
Step 1 of 1: diaminopimelate decarboxylase (EC 4.1.1.20). Genes: lysA (A7E75_09240, A0A1L3GGX0)
  meso-2,6-diaminopimelate + H(+) = L-lysine + CO2 [RHEA:15101]
